Pathway: Bacterial secretion system - Parabacteroides johnsonii
KEGG pathway pjo03070
Organism: Parabacteroides johnsonii (Prokaryotes > Bacteria > Bacteroidota > Parabacteroides)
The steps and any description are KEGG's general ones. This genome's genes are matched to them by orthology.
Class: Environmental Information Processing > Membrane transport

Gram-negative bacteria secrete a wide range of proteins whose functions include biogenesis of organelles, such as pilli and flagella, nutrient acquisition, virulence, and efflux of drugs and other toxins. Six distinct secretion systems have been shown to mediate protein export through the inner and outer membranes of Gram-negative bacteria. These pathways are highly conserved throughout the Gram-negative bacterial species. In Gram-positive bacteria, secreted proteins are commonly translocated across the single membrane by the Sec pathway or the two-arginine (Tat) pathway.

Genes:
* LK449_00750: TolC family protein [K12340]
* LK449_03295: TolC family protein [K12340]
* LK449_03860: TolC family protein [K12340]
* LK449_05270: TolC family protein [K12340]
* LK449_08135: TolC family protein [K12340]
* LK449_09985: TolC family protein [K12340]
* LK449_10720: TolC family protein [K12340]
* LK449_15675: TolC family protein [K12340]
* LK449_16715: TolC family protein [K12340]
* LK449_17560: TolC family protein [K12340]
* LK449_18475: TolC family protein [K12340]
* LK449_18775: TolC family protein [K12340]
* secDF (LK449_00100): protein translocase subunit SecDF [K12257]
* secE (LK449_00880): preprotein translocase subunit SecE [K03073]
* secG (LK449_03415): preprotein translocase subunit SecG [K03075]
* secY (LK449_13870): preprotein translocase subunit SecY [K03076]
* yajC (LK449_10145): preprotein translocase subunit YajC [K03210]
* yidC (LK449_10695): membrane protein insertase YidC [K03217]
* secA (LK449_03315): preprotein translocase subunit SecA [K03070; EC 7.4.2.8]
* ftsY (LK449_07905): signal recognition particle-docking protein FtsY [K03110]
* ffh (LK449_03635): signal recognition particle protein [K03106; EC 3.6.5.4]
* LK449_08565: twin-arginine translocase TatA/TatE family subunit [K03116]
* tatC (LK449_08560): twin-arginine translocase subunit TatC [K03118]
